Aminoacyl-tRNA synthetases in Oceanidesulfovibrio marinus CS1

Genome GCF_013085545.1 (Thermodesulfobacteriota); 23 of 26 orthologous groups present.

- AlaS, Alanyl-tRNA synthetase (COG0013; EC 6.1.1.7): E8L03_RS19465 (WP_171268256.1, 885 aa)
- AsnS, Aspartyl/asparaginyl-tRNA synthetase (COG0017; EC 6.1.1.22): E8L03_RS16875 (WP_144307517.1, 462 aa)
- ArgS, Arginyl-tRNA synthetase (COG0018; EC 6.1.1.19): E8L03_RS00725 (WP_171266279.1, 559 aa)
- AspS, Aspartyl-tRNA synthetase (COG0173; EC 6.1.1.12): E8L03_RS14445 (WP_144234177.1, 613 aa)
- CysS, Cysteinyl-tRNA synthetase (COG0215; EC 6.1.1.16): E8L03_RS04570 (WP_171266691.1, 485 aa), E8L03_RS09335 (WP_171267194.1, 770 aa)
- GatA, Asp-tRNAAsn/Glu-tRNAGln amidotransferase A subunit or related amidase (COG0154; EC 6.3.5.7): E8L03_RS19170 (WP_171268227.1, 490 aa)
- GatB, Asp-tRNAAsn/Glu-tRNAGln amidotransferase B subunit (COG0064): E8L03_RS17105 (WP_144305247.1, 477 aa)
- GatC, Asp-tRNAAsn/Glu-tRNAGln amidotransferase C subunit (COG0721): E8L03_RS19175 (WP_144307298.1, 99 aa)
- GlyS, Glycyl-tRNA synthetase beta subunit (COG0751; EC 6.1.1.14): E8L03_RS04285 (WP_144234635.1, 693 aa)
- GlyQ, Glycyl-tRNA synthetase alpha subunit (COG0752; EC 6.1.1.14): E8L03_RS04290 (WP_171266667.1, 293 aa)
- HisS, Histidyl-tRNA synthetase (COG0124; EC 6.1.1.21): E8L03_RS14450 (WP_171267712.1, 419 aa)
- IleS, Isoleucyl-tRNA synthetase (COG0060; EC 6.1.1.5): E8L03_RS04655 (WP_144234706.1, 949 aa)
- LeuS, Leucyl-tRNA synthetase (COG0495; EC 6.1.1.4): E8L03_RS06690 (WP_171266899.1, 836 aa)
- LysU, Lysyl-tRNA synthetase (class II) (COG1190; EC 6.1.1.6): E8L03_RS16685 (WP_171268517.1, 503 aa)
- MetG, Methionyl-tRNA synthetase (COG0143; EC 6.1.1.10): E8L03_RS00845 (WP_171266300.1, 653 aa)
- PheS, Phenylalanyl-tRNA synthetase alpha subunit (COG0016; EC 6.1.1.20): E8L03_RS13760 (WP_171267659.1, 348 aa)
- PheT, Phenylalanyl-tRNA synthetase beta subunit (COG0072; EC 6.1.1.20): E8L03_RS13755 (WP_171268492.1, 810 aa)
- ProS, Prolyl-tRNA synthetase (COG0442; EC 6.1.1.15): E8L03_RS02505 (WP_144305582.1, 576 aa)
- SerS, Seryl-tRNA synthetase (COG0172; EC 6.1.1.11): E8L03_RS08925 (WP_144233571.1, 427 aa)
- TrpS, Tryptophanyl-tRNA synthetase (COG0180; EC 6.1.1.2): E8L03_RS16555 (WP_144307213.1, 330 aa)
- TyrS, Tyrosyl-tRNA synthetase (COG0162; EC 6.1.1.1): E8L03_RS06935 (WP_144306233.1, 391 aa)
- ThrS, Threonyl-tRNA synthetase (COG0441; EC 6.1.1.3): E8L03_RS13780 (WP_171267660.1, 651 aa)
- ValS, Valyl-tRNA synthetase (COG0525; EC 6.1.1.9): E8L03_RS17360 (WP_171268032.1, 896 aa)
Not found in this genome: GRS1 (COG0423), LysS (COG1384), SepRS (COG2024)
